A KEGG organism pathway
Organism: Nostoc punctiforme (Prokaryotes > Bacteria > Cyanobacteriota > Nostoc)
The steps and any description are KEGG's general ones. This genome's genes are matched to them by orthology.

[Reaction sequence 1]
1) D-Fructose 6-phosphate => D-Glucosamine 6-phosphate. L-Glutamine + D-Fructose 6-phosphate <=> L-Glutamate + D-Glucosamine 6-phosphate (R00768, EC 2.6.1.16). Catalysed by glutamine---fructose-6-phosphate transaminase (isomerizing): Npun_F5214.
2) D-Glucosamine 6-phosphate <=> alpha-D-Glucosamine 1-phosphate. alpha-D-Glucosamine 1-phosphate <=> D-Glucosamine 6-phosphate (R02060, EC 5.4.2.10). Catalysed by phosphoglucosamine mutase: Npun_R0642.
3) alpha-D-Glucosamine 1-phosphate => N-Acetyl-alpha-D-glucosamine 1-phosphate. Acetyl-CoA + alpha-D-Glucosamine 1-phosphate <=> CoA + N-Acetyl-alpha-D-glucosamine 1-phosphate (R05332, EC 2.3.1.157). Catalysed by bifunctional UDP-N-acetylglucosamine pyrophosphorylase / glucosamine-1-phosphate N-acetyltransferase: Npun_F0907.
4) N-Acetyl-alpha-D-glucosamine 1-phosphate => UDP-N-acetyl-alpha-D-glucosamine. UTP + N-Acetyl-alpha-D-glucosamine 1-phosphate <=> Diphosphate + UDP-N-acetyl-alpha-D-glucosamine (R00416, EC 2.7.7.23). Catalysed by bifunctional UDP-N-acetylglucosamine pyrophosphorylase / glucosamine-1-phosphate N-acetyltransferase: Npun_F0907.
5) UDP-N-acetyl-alpha-D-glucosamine => UDP-N-acetyl-3-(1-carboxyvinyl)-D-glucosamine. Phosphoenolpyruvate + UDP-N-acetyl-alpha-D-glucosamine <=> UDP-N-acetyl-3-(1-carboxyvinyl)-D-glucosamine + Orthophosphate (R00660, EC 2.5.1.7). Catalysed by UDP-N-acetylglucosamine 1-carboxyvinyltransferase: Npun_R5719.
6) UDP-N-acetyl-3-(1-carboxyvinyl)-D-glucosamine => UDP-N-acetylmuramate. UDP-N-acetylmuramate + NAD+ <=> UDP-N-acetyl-3-(1-carboxyvinyl)-D-glucosamine + NADH + H+ (R03191, EC 1.3.1.98). Catalysed by UDP-N-acetylmuramate dehydrogenase: Npun_F0447. Alternatively: UDP-N-acetylmuramate + NADP+ <=> UDP-N-acetyl-3-(1-carboxyvinyl)-D-glucosamine + NADPH + H+ (R03192, EC 1.3.1.98). Catalysed by UDP-N-acetylmuramate dehydrogenase: Npun_F0447.

[Reaction sequence 2]
1) D-Fructose 6-phosphate <=> D-Mannose 6-phosphate. D-Mannose 6-phosphate <=> D-Fructose 6-phosphate (R00772, EC 5.3.1.8). Catalysed by mannose-6-phosphate isomerase: Npun_F3879, Npun_R4501.
2) D-Mannose 6-phosphate <=> D-Mannose 1-phosphate (R01818, EC 5.4.2.8). Catalysed by mannose-1-phosphate guanylyltransferase / phosphomannomutase: Npun_R6155.
3) D-Mannose 1-phosphate <=> GDP-mannose. GTP + D-Mannose 1-phosphate <=> Diphosphate + GDP-mannose (R00885, EC 2.7.7.13). Catalysed by mannose-1-phosphate guanylyltransferase: Npun_R6280; mannose-1-phosphate guanylyltransferase: Npun_R5110; mannose-1-phosphate guanylyltransferase / phosphomannomutase: Npun_R6155.

[Reaction sequence 3]
1) alpha-D-Galactose => alpha-D-Galactose 1-phosphate. ATP + alpha-D-Galactose <=> ADP + alpha-D-Galactose 1-phosphate (R01092, EC 2.7.1.6). Catalysed by galactokinase: Npun_F0213.
2) alpha-D-Galactose 1-phosphate <=> UDP-alpha-D-galactose. UDP-glucose + alpha-D-Galactose 1-phosphate <=> D-Glucose 1-phosphate + UDP-alpha-D-galactose (R00955, EC 2.7.7.12). Catalysed by UDPglucose--hexose-1-phosphate uridylyltransferase: Npun_F0208.

[Reaction sequence 4]
1) UDP-glucose => UDP-glucuronate. UDP-glucose + H2O + 2 NAD+ <=> UDP-glucuronate + 2 NADH + 2 H+ (R00286, EC 1.1.1.22). Catalysed by UDPglucose 6-dehydrogenase: Npun_R5160.
2) UDP-glucuronate <=> UDP-D-galacturonate (R01385, EC 5.1.3.6). Catalysed by UDP-glucuronate 4-epimerase: Npun_F1376.

[Reaction sequence 5]
1) UDP-glucose <=> UDP-alpha-D-galactose (R00291, EC 5.1.3.2). Catalysed by UDP-glucose 4-epimerase: Npun_F4853, Npun_F0222, Npun_R4141.
2) UDP-alpha-D-galactose <=> UDP-alpha-D-galactofuranose (R00505, EC 5.4.99.9). Catalysed by UDP-galactopyranose mutase: Npun_F0220.

[Reaction sequence 6 (genes listed for only part of it)]
1) alpha-D-Glucose => alpha-D-Glucose 6-phosphate. ATP + alpha-D-Glucose <=> ADP + alpha-D-Glucose 6-phosphate (R01786, EC 2.7.1.2). Catalysed by glucokinase: Npun_R5075; glucokinase: Npun_R0329, Npun_R0668. Alternatively: Polyphosphate + alpha-D-Glucose <=> Polyphosphate + alpha-D-Glucose 6-phosphate (R02189, EC 2.7.1.63). Catalysed by polyphosphate glucokinase: Npun_R1878.
2) alpha-D-Glucose 6-phosphate <=> D-Glucose 1-phosphate. Reaction R00959. No gene is listed for this step.
3) D-Glucose 1-phosphate <=> UDP-glucose. UTP + D-Glucose 1-phosphate <=> Diphosphate + UDP-glucose (R00289, EC 2.7.7.9). Catalysed by UTP--glucose-1-phosphate uridylyltransferase: Npun_F1146.

[Further reactions]
* 1,6-Anhydro-N-acetyl-beta-muramate => N-Acetylmuramic acid 6-phosphate. ATP + 1,6-Anhydro-N-acetyl-beta-muramate + H2O <=> ADP + N-Acetylmuramic acid 6-phosphate (R12755, EC 2.7.1.170). Catalysed by anhydro-N-acetylmuramic acid kinase: Npun_R0295.
* UDP-glucuronate => UDP-D-xylose. UDP-glucuronate <=> UDP-D-xylose + CO2 (R01384, EC 4.1.1.35). Catalysed by UDP-glucuronate decarboxylase: Npun_R5161.
* D-Glucosamine 6-phosphate => D-Fructose 6-phosphate. D-Glucosamine 6-phosphate + H2O <=> D-Fructose 6-phosphate + Ammonia (R00765, EC 3.5.99.6). Catalysed by glucosamine-6-phosphate deaminase: Npun_R1302.
* UDP-N-acetyl-alpha-D-glucosamine <=> UDP-N-acetyl-D-mannosamine (R00420, EC 5.1.3.14). Catalysed by UDP-N-acetylglucosamine 2-epimerase (non-hydrolysing): Npun_R2505.
* Chitin => N-Acetyl-D-glucosamine. Chitin + H2O <=> N-Acetyl-D-glucosamine + Chitin (R01206, EC 3.2.1.14). Catalysed by chitinase: Npun_CF051.
* N-Acetyl-D-glucosamine <=> N-Acetyl-D-mannosamine (R01207, EC 5.1.3.8). Catalysed by N-acylglucosamine 2-epimerase: Npun_R2950.
* N-Acetyl-D-glucosamine 6-phosphate => D-Glucosamine 6-phosphate. N-Acetyl-D-glucosamine 6-phosphate + H2O <=> D-Glucosamine 6-phosphate + Acetate (R02059, EC 3.5.1.25). Catalysed by N-acetylglucosamine-6-phosphate deacetylase: Npun_F5267.
* Chitin => Chitobiose. Chitin + H2O <=> Chitobiose + Chitin (R02334, EC 3.2.1.14). Catalysed by chitinase: Npun_CF051.
* Chitobiose => N-Acetyl-D-glucosamine. Chitobiose + H2O <=> 2 N-Acetyl-D-glucosamine (R00022, EC 3.2.1.52). Catalysed by beta-N-acetylhexosaminidase: Npun_F2773.
* N-Acetylmuramic acid 6-phosphate <=> N-Acetyl-D-glucosamine 6-phosphate. (R)-Lactate + N-Acetyl-D-glucosamine 6-phosphate <=> N-Acetylmuramic acid 6-phosphate + H2O (R08555, EC 4.2.1.126). Catalysed by N-acetylmuramic acid 6-phosphate etherase: Npun_R6016.
* alpha-D-Glucose 6-phosphate <=> beta-D-Fructose 6-phosphate (R02740, EC 5.3.1.9). Catalysed by glucose-6-phosphate isomerase: Npun_F3925.
* alpha-D-Glucose 6-phosphate <=> D-Fructose 6-phosphate (R13199, EC 5.3.1.9). Catalysed by glucose-6-phosphate isomerase: Npun_F3925.
* D-Glucose 1-phosphate <=> ADP-glucose. ATP + D-Glucose 1-phosphate <=> Diphosphate + ADP-glucose (R00948, EC 2.7.7.27). Catalysed by glucose-1-phosphate adenylyltransferase: Npun_R6087.
* D-Glucose 1-phosphate <=> CDP-glucose. CTP + D-Glucose 1-phosphate <=> Diphosphate + CDP-glucose (R00956, EC 2.7.7.33). Catalysed by glucose-1-phosphate cytidylyltransferase: Npun_R1080.
* UDP-glucose => UDP-6-sulfoquinovose. UDP-glucose + Sulfite <=> UDP-6-sulfoquinovose + H2O (R05775, EC 3.13.1.1). Catalysed by UDP-sulfoquinovose synthase: Npun_F2923.
* UDP-L-arabinose <=> UDP-L-arabinofuranose (R09009, EC 5.4.99.9). Catalysed by UDP-galactopyranose mutase: Npun_F0220.
* GDP-mannose => GDP-D-mannuronate. GDP-mannose + H2O + 2 NAD+ <=> GDP-D-mannuronate + 2 NADH + 2 H+ (R00880, EC 1.1.1.132). Catalysed by GDP-mannose 6-dehydrogenase: Npun_F5503.
* GDP-L-fucose <=> GDP-4-dehydro-6-deoxy-D-mannose. GDP-L-fucose + NADP+ <=> GDP-4-dehydro-6-deoxy-D-mannose + NADPH + H+ (R05692, EC 1.1.1.271). Catalysed by GDP-L-fucose synthase: Npun_F3486.
* D-Fructose => D-Fructose 6-phosphate. ATP + D-Fructose <=> ADP + D-Fructose 6-phosphate (R00760, EC 2.7.1.4). Catalysed by fructokinase: Npun_R4240.

[Other genes on the map]
* Npun_R0690: polysaccharide biosynthesis protein CapD [K15894; EC 4.2.1.115]
* Npun_F0313: NAD-dependent epimerase/dehydratase [K01711; EC 4.2.1.47]
* Npun_F3485: GDP-mannose 4,6-dehydratase [K01711; EC 4.2.1.47]

This pathway is Amino sugar and nucleotide sugar metabolism - Nostoc punctiforme.
KEGG pathway npu00520
Class: Metabolism > Glycan biosynthesis and metabolism

[Modules complete in this genome]
* UDP-Gal biosynthesis, Gal => UDP-Gal (M00554)
* UDP-GlcNAc biosynthesis, prokaryotes, Fru-6P => UDP-GlcNAc (M00909)
* UDP-MurNAc biosynthesis, Fru-6P => UDP-MurNAc (M00995)
* UDP-GlcA/GalA biosynthesis, UDP-Glc => UDP-GlcA => UDP-GalA (M00999)
* UDP-Galf biosynthesis, UDP-Glc => UDP-Galf (M01004)
* GDP-Man biosynthesis, Fru-6P => GDP-Man (M01000)
